One subsystem of Aeromonas_bestiarum_S6_bc6_testmultiplegenomes (TheMEMOLab/SalmonMicrobialGenomeAtlas_SMGA), a genome-scale metabolic model of Aeromonas bestiarum: 152 reactions and 27 genes (part 1 of 2).

reaction | equation | compartment | EC | gene rule | PMID
diacylglycerol kinase (n-C12:0) | 1,2-Diacyl-sn-glycerol (didodecanoyl, n-C12:0) + ATP -> ADP + proton + 1,2-didodecanoyl-sn-glycerol 3-phosphate | cytosol | - | Aeromonas_bestiarum_S6_bc6__testmultiplegenomes.RAST.CDS.701 | -
CDP-diacylglycerol synthetase (n-C12:0) | CTP + proton + 1,2-didodecanoyl-sn-glycerol 3-phosphate -> CDP-1,2-didodecanoylglycerol + Diphosphate | cytosol | 2.7.7.41 | Aeromonas_bestiarum_S6_bc6__testmultiplegenomes.RAST.CDS.131 | -
Phosphatidylglycerol synthase (n-C12:0) | CDP-1,2-didodecanoylglycerol + Glycerol 3-phosphate -> CMP + proton + Phosphatidylglycerophosphate (didodecanoyl, n-C12:0) | cytosol | 2.7.8.5 | Aeromonas_bestiarum_S6_bc6__testmultiplegenomes.RAST.CDS.648 | -
phosphatidylglycerol phosphate phosphatase (n-C14:0) | Water + Phosphatidylglycerophosphate (didodecanoyl, n-C12:0) -> Phosphatidylglycerol (didodecanoyl, n-C12:0) + hydrogenphosphate | cytosol | 3.1.3.27 | Aeromonas_bestiarum_S6_bc6__testmultiplegenomes.RAST.CDS.4642 or Aeromonas_bestiarum_S6_bc6__testmultiplegenomes.RAST.CDS.757 | -
Phosphatidylserine syntase (n-C12:0) | CDP-1,2-didodecanoylglycerol + L-serine -> CMP + proton + phosphatidylserine (didodecanoyl, n-C12:0) | cytosol | 2.7.8.8 | Aeromonas_bestiarum_S6_bc6__testmultiplegenomes.RAST.CDS.3854 | -
Phosphatidylserine decarboxylase (n-C12:0) | proton + phosphatidylserine (didodecanoyl, n-C12:0) -> Carbon dioxide + phosphatidylethanolamine (didodecanoyl, n-C12:0) | cytosol | 4.1.1.65 | Aeromonas_bestiarum_S6_bc6__testmultiplegenomes.RAST.CDS.4513 or Aeromonas_bestiarum_S6_bc6__testmultiplegenomes.RAST.CDS.3405 | -
diacylglycerol kinase (n-C14:0) | 1,2-Diacyl-sn-glycerol (ditetradecanoyl, n-C14:0) + ATP -> ADP + proton + 1,2-ditetradecanoyl-sn-glycerol 3-phosphate | cytosol | - | Aeromonas_bestiarum_S6_bc6__testmultiplegenomes.RAST.CDS.701 | -
CDP-diacylglycerol synthetase (n-C14:0) | CTP + proton + 1,2-ditetradecanoyl-sn-glycerol 3-phosphate -> CDP-1,2-ditetradecanoylglycerol + Diphosphate | cytosol | 2.7.7.41 | Aeromonas_bestiarum_S6_bc6__testmultiplegenomes.RAST.CDS.131 | -
Phosphatidylglycerol synthase (n-C14:0) | CDP-1,2-ditetradecanoylglycerol + Glycerol 3-phosphate -> CMP + proton + Phosphatidylglycerophosphate (ditetradecanoyl, n-C14:0) | cytosol | - | Aeromonas_bestiarum_S6_bc6__testmultiplegenomes.RAST.CDS.648 | -
phosphatidylglycerol phosphate phosphatase (n-C14:0) | Water + Phosphatidylglycerophosphate (ditetradecanoyl, n-C14:0) -> Phosphatidylglycerol (ditetradecanoyl, n-C14:0) + hydrogenphosphate | cytosol | - | Aeromonas_bestiarum_S6_bc6__testmultiplegenomes.RAST.CDS.4642 or Aeromonas_bestiarum_S6_bc6__testmultiplegenomes.RAST.CDS.757 | -
Phosphatidylserine syntase (n-C14:0) | CDP-1,2-ditetradecanoylglycerol + L-serine -> CMP + proton + phosphatidylserine (ditetradecanoyl, n-C14:0) | cytosol | - | Aeromonas_bestiarum_S6_bc6__testmultiplegenomes.RAST.CDS.3854 | -
Phosphatidylserine decarboxylase (n-C14:0) | proton + phosphatidylserine (ditetradecanoyl, n-C14:0) -> Carbon dioxide + phosphatidylethanolamine (ditetradecanoyl, n-C14:0) | cytosol | - | Aeromonas_bestiarum_S6_bc6__testmultiplegenomes.RAST.CDS.4513 or Aeromonas_bestiarum_S6_bc6__testmultiplegenomes.RAST.CDS.3405 | -
diacylglycerol kinase (n-C14:1) | 1,2-Diacyl-sn-glycerol (ditetradec-7-enoyl, n-C14:1) + ATP -> ADP + proton + 1,2-ditetradec-7-enoyl-sn-glycerol 3-phosphate | cytosol | - | Aeromonas_bestiarum_S6_bc6__testmultiplegenomes.RAST.CDS.701 | -
CDP-diacylglycerol synthetase (n-C14:1) | CTP + proton + 1,2-ditetradec-7-enoyl-sn-glycerol 3-phosphate -> CDP-1,2-ditetradec-7-enoylglycerol + Diphosphate | cytosol | 2.7.7.41 | Aeromonas_bestiarum_S6_bc6__testmultiplegenomes.RAST.CDS.131 | -
Phosphatidylglycerol synthase (n-C14:1) | CDP-1,2-ditetradec-7-enoylglycerol + Glycerol 3-phosphate -> CMP + proton + Phosphatidylglycerophosphate (ditetradec-7-enoyl, n-C14:1) | cytosol | - | Aeromonas_bestiarum_S6_bc6__testmultiplegenomes.RAST.CDS.648 | -
phosphatidylglycerol phosphate phosphatase (n-C14:1) | Water + Phosphatidylglycerophosphate (ditetradec-7-enoyl, n-C14:1) -> Phosphatidylglycerol (ditetradec-7-enoyl, n-C14:1) + hydrogenphosphate | cytosol | - | Aeromonas_bestiarum_S6_bc6__testmultiplegenomes.RAST.CDS.4642 or Aeromonas_bestiarum_S6_bc6__testmultiplegenomes.RAST.CDS.757 | -
Phosphatidylserine syntase (n-C14:1) | CDP-1,2-ditetradec-7-enoylglycerol + L-serine -> CMP + proton + phosphatidylserine (ditetradec-7-enoyl, n-C14:1) | cytosol | - | Aeromonas_bestiarum_S6_bc6__testmultiplegenomes.RAST.CDS.3854 | -
Phosphatidylserine decarboxylase (n-C14:1) | proton + phosphatidylserine (ditetradec-7-enoyl, n-C14:1) -> Carbon dioxide + phosphatidylethanolamine (ditetradec-7-enoyl, n-C14:1) | cytosol | - | Aeromonas_bestiarum_S6_bc6__testmultiplegenomes.RAST.CDS.3405 or Aeromonas_bestiarum_S6_bc6__testmultiplegenomes.RAST.CDS.4513 | -
diacylglycerol kinase (n-C16:0) | 1,2-Diacyl-sn-glycerol (dihexadecanoyl, n-C16:0) + ATP -> ADP + proton + 1,2-dihexadecanoyl-sn-glycerol 3-phosphate | cytosol | 2.7.1.107 | Aeromonas_bestiarum_S6_bc6__testmultiplegenomes.RAST.CDS.701 | -
CDP-diacylglycerol synthetase (n-C16:0) | CTP + proton + 1,2-dihexadecanoyl-sn-glycerol 3-phosphate -> CDP-1,2-dihexadecanoylglycerol + Diphosphate | cytosol | 2.7.7.41 | Aeromonas_bestiarum_S6_bc6__testmultiplegenomes.RAST.CDS.131 | -
Phosphatidylglycerol synthase (n-C16:0) | CDP-1,2-dihexadecanoylglycerol + Glycerol 3-phosphate -> CMP + proton + Phosphatidylglycerophosphate (dihexadecanoyl, n-C16:0) | cytosol | 2.7.8.5 | Aeromonas_bestiarum_S6_bc6__testmultiplegenomes.RAST.CDS.648 | -
phosphatidylglycerol phosphate phosphatase (n-C16:0) | Water + Phosphatidylglycerophosphate (dihexadecanoyl, n-C16:0) -> Phosphatidylglycerol (dihexadecanoyl, n-C16:0) + hydrogenphosphate | cytosol | 3.1.3.27 | Aeromonas_bestiarum_S6_bc6__testmultiplegenomes.RAST.CDS.4642 or Aeromonas_bestiarum_S6_bc6__testmultiplegenomes.RAST.CDS.757 | -
Phosphatidylserine syntase (n-C16:0) | CDP-1,2-dihexadecanoylglycerol + L-serine -> CMP + proton + phosphatidylserine (dihexadecanoyl, n-C16:0) | cytosol | 2.7.8.8 | Aeromonas_bestiarum_S6_bc6__testmultiplegenomes.RAST.CDS.3854 | -
Phosphatidylserine decarboxylase (n-C16:0) | proton + phosphatidylserine (dihexadecanoyl, n-C16:0) -> Carbon dioxide + phosphatidylethanolamine (dihexadecanoyl, n-C16:0) | cytosol | 4.1.1.65 | Aeromonas_bestiarum_S6_bc6__testmultiplegenomes.RAST.CDS.4513 or Aeromonas_bestiarum_S6_bc6__testmultiplegenomes.RAST.CDS.3405 | -
diacylglycerol kinase (n-C16:1) | 1,2-Diacyl-sn-glycerol (dihexadec-9-enoyl, n-C16:1) + ATP -> ADP + proton + 1,2-dihexadec-9-enoyl-sn-glycerol 3-phosphate | cytosol | - | Aeromonas_bestiarum_S6_bc6__testmultiplegenomes.RAST.CDS.701 | -
CDP-diacylglycerol synthetase (n-C16:1) | CTP + proton + 1,2-dihexadec-9-enoyl-sn-glycerol 3-phosphate -> CDP-1,2-dihexadec-9-enoylglycerol + Diphosphate | cytosol | 2.7.7.41 | Aeromonas_bestiarum_S6_bc6__testmultiplegenomes.RAST.CDS.131 | -
Phosphatidylglycerol synthase (n-C16:1) | CDP-1,2-dihexadec-9-enoylglycerol + Glycerol 3-phosphate -> CMP + proton + Phosphatidylglycerophosphate (dihexadec-9-enoyl, n-C16:1) | cytosol | 2.7.8.5 | Aeromonas_bestiarum_S6_bc6__testmultiplegenomes.RAST.CDS.648 | -
phosphatidylglycerol phosphate phosphatase (n-C16:1) | Water + Phosphatidylglycerophosphate (dihexadec-9-enoyl, n-C16:1) -> Phosphatidylglycerol (dihexadec-9-enoyl, n-C16:1) + hydrogenphosphate | cytosol | 3.1.3.27 | Aeromonas_bestiarum_S6_bc6__testmultiplegenomes.RAST.CDS.4642 or Aeromonas_bestiarum_S6_bc6__testmultiplegenomes.RAST.CDS.757 | -
Phosphatidylserine syntase (n-C16:1) | CDP-1,2-dihexadec-9-enoylglycerol + L-serine -> CMP + proton + phosphatidylserine (dihexadec-9-enoyl, n-C16:1) | cytosol | 2.7.8.8 | Aeromonas_bestiarum_S6_bc6__testmultiplegenomes.RAST.CDS.3854 | -
Phosphatidylserine decarboxylase (n-C16:1) | proton + phosphatidylserine (dihexadec-9-enoyl, n-C16:1) -> Carbon dioxide + phosphatidylethanolamine (dihexadec-9enoyl, n-C16:1) | cytosol | 4.1.1.65 | Aeromonas_bestiarum_S6_bc6__testmultiplegenomes.RAST.CDS.3405 or Aeromonas_bestiarum_S6_bc6__testmultiplegenomes.RAST.CDS.4513 | -
diacylglycerol kinase (n-C18:0) | 1,2-Diacyl-sn-glycerol (dioctadecanoyl, n-C18:0) + ATP -> ADP + proton + 1,2-dioctadecanoyl-sn-glycerol 3-phosphate | cytosol | - | Aeromonas_bestiarum_S6_bc6__testmultiplegenomes.RAST.CDS.701 | -
CDP-diacylglycerol synthetase (n-C18:0) | CTP + proton + 1,2-dioctadecanoyl-sn-glycerol 3-phosphate -> CDP-1,2-dioctadecanoylglycerol + Diphosphate | cytosol | 2.7.7.41 | Aeromonas_bestiarum_S6_bc6__testmultiplegenomes.RAST.CDS.131 | -
Phosphatidylglycerol synthase (n-C18:0) | CDP-1,2-dioctadecanoylglycerol + Glycerol 3-phosphate -> CMP + proton + Phosphatidylglycerophosphate (dioctadecanoyl, n-C18:0) | cytosol | 2.7.8.5 | Aeromonas_bestiarum_S6_bc6__testmultiplegenomes.RAST.CDS.648 | -
phosphatidylglycerol phosphate phosphatase (n-C18:0) | Water + Phosphatidylglycerophosphate (dioctadecanoyl, n-C18:0) -> Phosphatidylglycerol (dioctadecanoyl, n-C18:0) + hydrogenphosphate | cytosol | 3.1.3.27 | Aeromonas_bestiarum_S6_bc6__testmultiplegenomes.RAST.CDS.4642 or Aeromonas_bestiarum_S6_bc6__testmultiplegenomes.RAST.CDS.757 | -
stearoyl-cardiolipin synthase | 2 Phosphatidylglycerol (dioctadecanoyl, n-C18:0) <-> cardiolipin (tetraoctadecanoyl, n-C18:0) + Glycerol | cytosol | - | - | -
Glycerol dehydrogenase | Glycerol + Nicotinamide adenine dinucleotide -> glycerone + proton + Nicotinamide adenine dinucleotide - reduced | cytosol | 1.1.1.6 | Aeromonas_bestiarum_S6_bc6__testmultiplegenomes.RAST.CDS.3336 | -
Glycerol Kinase | ATP + Glycerol -> ADP + Glycerol 3-phosphate + proton | cytosol | 2.7.1.30 | Aeromonas_bestiarum_S6_bc6__testmultiplegenomes.RAST.CDS.1990 | -
glycerol-3-phosphate acyltransferase (C12:0) | Dodecanoyl-ACP (n-C12:0ACP) + Glycerol 3-phosphate -> 1-acyl-sn-glycerol 3-phosphate(2-) + acyl carrier protein | cytosol | 2.3.1.15 | Aeromonas_bestiarum_S6_bc6__testmultiplegenomes.RAST.CDS.3753 or (Aeromonas_bestiarum_S6_bc6__testmultiplegenomes.RAST.CDS.4567 or Aeromonas_bestiarum_S6_bc6__testmultiplegenomes.RAST.CDS.1280 or Aeromonas_bestiarum_S6_bc6__testmultiplegenomes.RAST.CDS.4568) | -
Lysophospholipase L1 (2-acylglycerophosphotidate, n-C12:0) | 1-acyl-sn-glycerol 3-phosphate(2-) + Water -> laurate + Glycerol 3-phosphate + proton | cytosol | - | Aeromonas_bestiarum_S6_bc6__testmultiplegenomes.RAST.CDS.3690 | -
glycerol-3-phosphate acyltransferase (C14:0) | Glycerol 3-phosphate + Myristoyl-ACP (n-C14:0ACP) -> 1-tetradecanoyl-sn-glycerol 3-phosphate + acyl carrier protein | cytosol | 2.3.1.15 | Aeromonas_bestiarum_S6_bc6__testmultiplegenomes.RAST.CDS.3753 | -
1-tetradecanoyl-sn-glycerol 3-phosphate O-acyltransferase (n-C14:0) | 1-tetradecanoyl-sn-glycerol 3-phosphate + Myristoyl-ACP (n-C14:0ACP) -> acyl carrier protein + 1,2-ditetradecanoyl-sn-glycerol 3-phosphate | cytosol | 2.3.1.51 | Aeromonas_bestiarum_S6_bc6__testmultiplegenomes.RAST.CDS.4237 | -
hexadecanoyl-ACP[acyl-carrier-protein] transferase | Coenzyme A + Palmitoyl-ACP (n-C16:0ACP) <-> acyl carrier protein + Palmitoyl-CoA (n-C16:0CoA) | cytosol | - | Aeromonas_bestiarum_S6_bc6__testmultiplegenomes.RAST.CDS.1282 | -
stearyl-ACP[acyl-carrier-protein] transferase | Coenzyme A + Octadecanoyl-ACP (n-C18:0ACP) <-> acyl carrier protein + Stearoyl-CoA (n-C18:0CoA) | cytosol | - | Aeromonas_bestiarum_S6_bc6__testmultiplegenomes.RAST.CDS.1282 | -
tetradecanoyl-ACP[acyl-carrier-protein] transferase | Coenzyme A + Myristoyl-ACP (n-C14:0ACP) <-> acyl carrier protein + Tetradecanoyl-CoA (n-C14:0CoA) | cytosol | - | Aeromonas_bestiarum_S6_bc6__testmultiplegenomes.RAST.CDS.1282 | -
Lysophospholipase L1 (2-acylglycerophosphotidate, n-C14:0) | 1-tetradecanoyl-sn-glycerol 3-phosphate + Water -> Glycerol 3-phosphate + proton + tetradecanoate (n-C14:0) | cytosol | - | Aeromonas_bestiarum_S6_bc6__testmultiplegenomes.RAST.CDS.3690 | -
glycerol-3-phosphate acyltransferase (C14:1) | Glycerol 3-phosphate + cis-tetradec-7-enoyl-[acyl-carrier protein] (n-C14:1) -> 1-tetradec-7-enoyl-sn-glycerol 3-phosphate + acyl carrier protein | cytosol | 2.3.1.15 | Aeromonas_bestiarum_S6_bc6__testmultiplegenomes.RAST.CDS.3753 or (Aeromonas_bestiarum_S6_bc6__testmultiplegenomes.RAST.CDS.4568 or Aeromonas_bestiarum_S6_bc6__testmultiplegenomes.RAST.CDS.1280 or Aeromonas_bestiarum_S6_bc6__testmultiplegenomes.RAST.CDS.4567) | -
Lysophospholipase L1 (2-acylglycerophosphotidate, n-C14:1) | 1-tetradec-7-enoyl-sn-glycerol 3-phosphate + Water -> Glycerol 3-phosphate + proton + tetradecenoate (n-C14:1) | cytosol | - | Aeromonas_bestiarum_S6_bc6__testmultiplegenomes.RAST.CDS.3690 | -
glycerol-3-phosphate acyltransferase (C16:0) | Glycerol 3-phosphate + Palmitoyl-ACP (n-C16:0ACP) -> 1-hexadecanoyl-sn-glycerol 3-phosphate + acyl carrier protein | cytosol | 2.3.1.15 | Aeromonas_bestiarum_S6_bc6__testmultiplegenomes.RAST.CDS.3753 or (Aeromonas_bestiarum_S6_bc6__testmultiplegenomes.RAST.CDS.4567 or Aeromonas_bestiarum_S6_bc6__testmultiplegenomes.RAST.CDS.1280 or Aeromonas_bestiarum_S6_bc6__testmultiplegenomes.RAST.CDS.4568) | -
Lysophospholipase L1 (2-acylglycerophosphotidate, n-C16:0) | 1-hexadecanoyl-sn-glycerol 3-phosphate + Water -> Glycerol 3-phosphate + proton + Hexadecanoate (n-C16:0) | cytosol | - | Aeromonas_bestiarum_S6_bc6__testmultiplegenomes.RAST.CDS.3690 | -
glycerol-3-phosphate acyltransferase (C16:1) | Glycerol 3-phosphate + cis-hexadec-9-enoyl-[acyl-carrier protein] (n-C16:1) -> 1-hexadec-9-enoyl-sn-glycerol 3-phosphate + acyl carrier protein | cytosol | 2.3.1.15 | Aeromonas_bestiarum_S6_bc6__testmultiplegenomes.RAST.CDS.3753 | -
Lysophospholipase L1 (2-acylglycerophosphotidate, n-C16:1) | 1-hexadec-9-enoyl-sn-glycerol 3-phosphate + Water -> Glycerol 3-phosphate + proton + Hexadecenoate (n-C16:1) | cytosol | - | Aeromonas_bestiarum_S6_bc6__testmultiplegenomes.RAST.CDS.3690 | -
glycerol-3-phosphate acyltransferase (C18:0) | Glycerol 3-phosphate + Octadecanoyl-ACP (n-C18:0ACP) -> 1-octadecanoyl-sn-glycerol 3-phosphate + acyl carrier protein | cytosol | 2.3.1.15 | Aeromonas_bestiarum_S6_bc6__testmultiplegenomes.RAST.CDS.3753 | -
1-octadecanoyl-sn-glycerol 3-phosphate O-acyltransferase (n-C18:0) | 1-octadecanoyl-sn-glycerol 3-phosphate + Octadecanoyl-ACP (n-C18:0ACP) -> acyl carrier protein + 1,2-dioctadecanoyl-sn-glycerol 3-phosphate | cytosol | 2.3.1.51 | - | -
Lysophospholipase L1 (2-acylglycerophosphotidate, n-C18:0) | 1-octadecanoyl-sn-glycerol 3-phosphate + Water -> Glycerol 3-phosphate + proton + octadecanoate (n-C18:0) | cytosol | - | Aeromonas_bestiarum_S6_bc6__testmultiplegenomes.RAST.CDS.3690 | -
glycerol-3-phosphate acyltransferase (C18:1) | Glycerol 3-phosphate + cis-octadec-11-enoyl-[acyl-carrier protein] (n-C18:1) -> 1-octadec-11-enoyl-sn-glycerol 3-phosphate + acyl carrier protein | cytosol | 2.3.1.15 | Aeromonas_bestiarum_S6_bc6__testmultiplegenomes.RAST.CDS.3753 | -
1-octadec-7-enoyl-sn-glycerol 3-phosphate O-acyltransferase (n-C18:1) | 1-octadec-11-enoyl-sn-glycerol 3-phosphate + cis-octadec-11-enoyl-[acyl-carrier protein] (n-C18:1) -> acyl carrier protein + 1,2-dioctadec-11-enoyl-sn-glycerol 3-phosphate | cytosol | 2.3.1.51 | Aeromonas_bestiarum_S6_bc6__testmultiplegenomes.RAST.CDS.4237 | -
CDP-diacylglycerol synthetase (n-C18:1) | CTP + proton + 1,2-dioctadec-11-enoyl-sn-glycerol 3-phosphate -> CDP-1,2-dioctadec-11-enoylglycerol + Diphosphate | cytosol | 2.7.7.41 | Aeromonas_bestiarum_S6_bc6__testmultiplegenomes.RAST.CDS.131 | -
Phosphatidylglycerol synthase (n-C18:1) | CDP-1,2-dioctadec-11-enoylglycerol + Glycerol 3-phosphate -> CMP + proton + Phosphatidylglycerophosphate (dioctadec-11-enoyl, n-C18:1) | cytosol | 2.7.8.5 | Aeromonas_bestiarum_S6_bc6__testmultiplegenomes.RAST.CDS.648 | -
phosphatidylglycerol phosphate phosphatase (n-C18:1) | Water + Phosphatidylglycerophosphate (dioctadec-11-enoyl, n-C18:1) -> Phosphatidylglycerol (dioctadec-11-enoyl, n-C18:1) + hydrogenphosphate | cytosol | 3.1.3.27 | Aeromonas_bestiarum_S6_bc6__testmultiplegenomes.RAST.CDS.4642 or Aeromonas_bestiarum_S6_bc6__testmultiplegenomes.RAST.CDS.757 | -
Phosphatidylserine syntase (n-C18:1) | CDP-1,2-dioctadec-11-enoylglycerol + L-serine -> CMP + proton + phosphatidylserine (dioctadec-11-enoyl, n-C18:1) | cytosol | 2.7.8.8 | Aeromonas_bestiarum_S6_bc6__testmultiplegenomes.RAST.CDS.3854 | -
Phosphatidylserine decarboxylase (n-C18:1) | proton + phosphatidylserine (dioctadec-11-enoyl, n-C18:1) -> Carbon dioxide + phosphatidylethanolamine (dioctadec-11-enoyl, n-C18:1) | cytosol | 4.1.1.65 | Aeromonas_bestiarum_S6_bc6__testmultiplegenomes.RAST.CDS.4513 or Aeromonas_bestiarum_S6_bc6__testmultiplegenomes.RAST.CDS.3405 | -
Lysophospholipase L1 (2-acylglycerophosphotidate, n-C18:1) | 1-octadec-11-enoyl-sn-glycerol 3-phosphate + Water -> Glycerol 3-phosphate + proton + octadecenoate (n-C18:1) | cytosol | - | Aeromonas_bestiarum_S6_bc6__testmultiplegenomes.RAST.CDS.3690 | -
anteisopentadecanoyl-glycerol-3-phosphate O-acyltransferase | fa4coa,Anteiso-C15:0 CoA Anteisopentadecanoyl-CoA + Glycerol 3-phosphate + proton -> 1-anteisopentadecanoyl-sn-glycerol 3-phosphate (12-methyl-tetradecanoyl, anteiso-C15) + Coenzyme A | cytosol | - | Aeromonas_bestiarum_S6_bc6__testmultiplegenomes.RAST.CDS.3753 | -
anteisoheptadecanoyl-glycerol-3-phosphate O-acyltransferase | fa12coa,Anteiso-C17:0 CoA Anteisoheptadecanoyl-CoA + Glycerol 3-phosphate -> 1-anteisoheptadecanoyl-sn-glycerol 3-phosphate (14-methyl-hexadecanoyl, anteiso-C17) + Coenzyme A | cytosol | - | Aeromonas_bestiarum_S6_bc6__testmultiplegenomes.RAST.CDS.3753 | -
isotetradecanoyl-glycerol-3-phosphate O-acyltransferase | Glycerol 3-phosphate + proton + fa1coa,Iso-C14:0 CoA Isotetradecanoyl-CoA -> 1-isotetradecanoyl-sn-glycerol 3-phosphate (12-methyl-tridecanoyl, iso-C14) + Coenzyme A | cytosol | - | Aeromonas_bestiarum_S6_bc6__testmultiplegenomes.RAST.CDS.3753 | -
isopentadecanoyl-glycerol-3-phosphate O-acyltransferase | Glycerol 3-phosphate + proton + fa3coa,Iso-C15:0 CoA Isopentadecanoyl-CoA -> 1-isopentadecanoyl-sn-glycerol 3-phosphate (13-methyl-tetradecanoyl, iso-C15) + Coenzyme A | cytosol | - | Aeromonas_bestiarum_S6_bc6__testmultiplegenomes.RAST.CDS.3753 | -
isohexadecanoyl-glycerol-3-phosphate O-acyltransferase | Glycerol 3-phosphate + proton + fa6coa,Iso-C16:0 CoA Isohexadecanoyl-CoA -> 1-isohexadecanoyl-sn-glycerol 3-phosphate (14-methyl-pentadecanoyl, iso-C16) + Coenzyme A | cytosol | - | Aeromonas_bestiarum_S6_bc6__testmultiplegenomes.RAST.CDS.3753 | -
isoheptadecanoyl-glycerol-3-phosphate O-acyltransferase | Glycerol 3-phosphate + fa11coa, Iso-C17:0 CoA Isoheptadecanoyl-CoA -> 1-isoheptadecanoyl-sn-glycerol 3-phosphate (15-methyl-hexadecanoyl, iso-C17) + Coenzyme A | cytosol | - | Aeromonas_bestiarum_S6_bc6__testmultiplegenomes.RAST.CDS.3753 | -
Glycerol-3-Phosphate Dehydrogenase (NAD) | Glycerol 3-phosphate + Nicotinamide adenine dinucleotide <-> Dihydroxyacetone phosphate + proton + Nicotinamide adenine dinucleotide - reduced | cytosol | 1.1.1.8, 1.1.1.94 | Aeromonas_bestiarum_S6_bc6__testmultiplegenomes.RAST.CDS.3867 | -
Alkaline Phosphatase | Dihydroxyacetone phosphate + Water -> glycerone + hydrogenphosphate | cytosol | 3.1.3, 3.1.3.1, 3.1.3.2 | Aeromonas_bestiarum_S6_bc6__testmultiplegenomes.RAST.CDS.627 or Aeromonas_bestiarum_S6_bc6__testmultiplegenomes.RAST.CDS.628 | -
glycerol-3-phosphate dehydrogenase (NADP) | Glycerol 3-phosphate + Nicotinamide adenine dinucleotide phosphate -> Dihydroxyacetone phosphate + proton + Nicotinamide adenine dinucleotide phosphate - reduced | cytosol | 1.1.1.94 | Aeromonas_bestiarum_S6_bc6__testmultiplegenomes.RAST.CDS.3867 | -
glycerol-3-phosphate dehydrogenase (ubiquinone-8) | Glycerol 3-phosphate + Ubiquinone-8 -> Dihydroxyacetone phosphate + Ubiquinol-8 | cytosol | - | Aeromonas_bestiarum_S6_bc6__testmultiplegenomes.RAST.CDS.1986 or Aeromonas_bestiarum_S6_bc6__testmultiplegenomes.RAST.CDS.1544 or (Aeromonas_bestiarum_S6_bc6__testmultiplegenomes.RAST.CDS.1543 and Aeromonas_bestiarum_S6_bc6__testmultiplegenomes.RAST.CDS.1542) | -
glycerol-3-phosphate dehydrogenase (menaquinone-8) | Glycerol 3-phosphate + Menaquinone 8 -> Dihydroxyacetone phosphate + Menaquinol 8 | cytosol | - | Aeromonas_bestiarum_S6_bc6__testmultiplegenomes.RAST.CDS.1986 or (Aeromonas_bestiarum_S6_bc6__testmultiplegenomes.RAST.CDS.1543 and Aeromonas_bestiarum_S6_bc6__testmultiplegenomes.RAST.CDS.1542) | -
glycerol-3-phosphate dehydrogenase (demethylmenaquinone-8) | 2-Demethylmenaquinone 8 + Glycerol 3-phosphate -> 2-Demethylmenaquinol 8 + Dihydroxyacetone phosphate | cytosol | 1.1.99.5 | Aeromonas_bestiarum_S6_bc6__testmultiplegenomes.RAST.CDS.1986 or (Aeromonas_bestiarum_S6_bc6__testmultiplegenomes.RAST.CDS.1542 and Aeromonas_bestiarum_S6_bc6__testmultiplegenomes.RAST.CDS.1543) | -
glycerol 3 phosphate dehydrogenase FAD irreversible | Flavin adenine dinucleotide oxidized + Glycerol 3-phosphate -> Dihydroxyacetone phosphate + Flavin adenine dinucleotide reduced | cytosol | - | Aeromonas_bestiarum_S6_bc6__testmultiplegenomes.RAST.CDS.1542 or Aeromonas_bestiarum_S6_bc6__testmultiplegenomes.RAST.CDS.1543 or Aeromonas_bestiarum_S6_bc6__testmultiplegenomes.RAST.CDS.1986 | -
anteisopentadecanoyl-CDPdiacylglycerolsn-glycerol-3-phosphate 3-phosphatidyltransferase | CDP-1,2-dianteisopentadecanoylglycerol (12-methyl-tetradecanoyl, anteiso-C15) + Glycerol 3-phosphate -> CMP + proton + Phosphatidylglycerophosphate (12-methyl-tetradecanoyl, anteiso-C15) | cytosol | - | Aeromonas_bestiarum_S6_bc6__testmultiplegenomes.RAST.CDS.648 | -
anteisopentadecanoyl-Phosphatidylglycerophosphate phosphohydrolase | Water + Phosphatidylglycerophosphate (12-methyl-tetradecanoyl, anteiso-C15) -> Phosphatidylglycerol (12-methyl-tetradecanoyl, anteiso-C15) + hydrogenphosphate | cytosol | - | Aeromonas_bestiarum_S6_bc6__testmultiplegenomes.RAST.CDS.4642 or Aeromonas_bestiarum_S6_bc6__testmultiplegenomes.RAST.CDS.757 | -

Subsystem: Glycerophospholipid metabolism